# ABC transporters - Tenacibaculum polynesiense
KEGG pathway tpoy02010
Organism: Tenacibaculum polynesiense (Prokaryotes > Bacteria > Bacteroidota > Tenacibaculum)
Projected from a reference pathway through KEGG orthologs, so not all of it need apply to this organism.
Only part of this genome's gene assignments is listed here.
Class: Environmental Information Processing > Membrane transport

[Interactions and regulation (reference wiring, genes placed by orthology)]
Fe3+ is linked to futA (relation type not given).

[Genes]
futA (T19A14A_2344): iron(III) transport system substrate-binding protein [K02012]
ftsX (T19A14A_0618): cell division transport system permease protein [K09811]
ftsE (T19A14A_3094): cell division transport system ATP-binding protein [K09812]
yhcH (T19A14A_0570): lantibiotic transport system ATP-binding protein [K20459]
